N-acetylneuraminate metabolism in Leptocoma aspasia

Class: Amino-sugar metabolism. Proteins placed by automatic annotation (unreviewed entries).

Member: N-acylneuraminate cytidylyltransferase (EC 2.7.7.43). Genes: Cmas (LEPASP_R08297, A0A7L0VSN5)
  an N-acylneuraminate + CTP = a CMP-N-acyl-beta-neuraminate + diphosphate [RHEA:11344]
